# Pavir.1KG470100 targets (part 4 of 11)

Organism: Panicum virgatum
Source: PlantRegMap

Genes with the motif in their promoter, continued:
Pavir.3NG010600, Pavir.3NG010800, Pavir.3NG011000, Pavir.3NG012200, Pavir.3NG013100, Pavir.3NG014000, Pavir.3NG014900, Pavir.3NG015400, Pavir.3NG015700, Pavir.3NG016100, Pavir.3NG016400, Pavir.3NG017300, Pavir.3NG017900, Pavir.3NG020300, Pavir.3NG020500, Pavir.3NG021200, Pavir.3NG021400, Pavir.3NG021700, Pavir.3NG021800, Pavir.3NG022000, Pavir.3NG023400, Pavir.3NG025000, Pavir.3NG025100, Pavir.3NG025200, Pavir.3NG026300,
Pavir.3NG026600, Pavir.3NG027500, Pavir.3NG027700, Pavir.3NG029100, Pavir.3NG029500, Pavir.3NG029800, Pavir.3NG030000, Pavir.3NG030200, Pavir.3NG030600, Pavir.3NG030800, Pavir.3NG031300, Pavir.3NG032400, Pavir.3NG033800, Pavir.3NG034200, Pavir.3NG034400, Pavir.3NG034900, Pavir.3NG035700, Pavir.3NG035800, Pavir.3NG036000, Pavir.3NG036200, Pavir.3NG036500, Pavir.3NG036700, Pavir.3NG036900, Pavir.3NG037800, Pavir.3NG039100,
Pavir.3NG039600, Pavir.3NG039700, Pavir.3NG040400, Pavir.3NG040500, Pavir.3NG040600, Pavir.3NG040700, Pavir.3NG040900, Pavir.3NG041000, Pavir.3NG041300, Pavir.3NG041400, Pavir.3NG041700, Pavir.3NG042000, Pavir.3NG042100, Pavir.3NG043500, Pavir.3NG045400, Pavir.3NG046800, Pavir.3NG047100, Pavir.3NG047300, Pavir.3NG047600, Pavir.3NG047900, Pavir.3NG048000, Pavir.3NG048800, Pavir.3NG049100, Pavir.3NG050000, Pavir.3NG050800,
Pavir.3NG051300, Pavir.3NG051500, Pavir.3NG052600, Pavir.3NG054000, Pavir.3NG055000, Pavir.3NG055300, Pavir.3NG057300, Pavir.3NG057500, Pavir.3NG057600, Pavir.3NG058400, Pavir.3NG058700, Pavir.3NG060400, Pavir.3NG060500, Pavir.3NG062700, Pavir.3NG063400, Pavir.3NG063700, Pavir.3NG063900, Pavir.3NG064000, Pavir.3NG064700, Pavir.3NG065100, Pavir.3NG065200, Pavir.3NG065400, Pavir.3NG065700, Pavir.3NG065800, Pavir.3NG066500,
Pavir.3NG066900, Pavir.3NG067300, Pavir.3NG067700, Pavir.3NG067900, Pavir.3NG068900, Pavir.3NG069300, Pavir.3NG070200, Pavir.3NG070400, Pavir.3NG070500, Pavir.3NG070800, Pavir.3NG071100, Pavir.3NG072300, Pavir.3NG072600, Pavir.3NG072700, Pavir.3NG073600, Pavir.3NG074300, Pavir.3NG075300, Pavir.3NG075400, Pavir.3NG075600, Pavir.3NG075700, Pavir.3NG076000, Pavir.3NG076300, Pavir.3NG076700, Pavir.3NG077300, Pavir.3NG078800,
Pavir.3NG081000, Pavir.3NG081200, Pavir.3NG081500, Pavir.3NG083600, Pavir.3NG084100, Pavir.3NG084900, Pavir.3NG085800, Pavir.3NG086100, Pavir.3NG086800, Pavir.3NG087100, Pavir.3NG087500, Pavir.3NG087900, Pavir.3NG089500, Pavir.3NG089700, Pavir.3NG089800, Pavir.3NG090600, Pavir.3NG090900, Pavir.3NG091200, Pavir.3NG091600, Pavir.3NG092300, Pavir.3NG092400, Pavir.3NG092900, Pavir.3NG093400, Pavir.3NG093600, Pavir.3NG094500,
Pavir.3NG094600, Pavir.3NG095600, Pavir.3NG097000, Pavir.3NG097100, Pavir.3NG097200, Pavir.3NG097800, Pavir.3NG098000, Pavir.3NG099400, Pavir.3NG099500, Pavir.3NG100600, Pavir.3NG101100, Pavir.3NG102000, Pavir.3NG103800, Pavir.3NG104400, Pavir.3NG104800, Pavir.3NG105500, Pavir.3NG106700, Pavir.3NG106800, Pavir.3NG107300, Pavir.3NG109300, Pavir.3NG109900, Pavir.3NG110000, Pavir.3NG110200, Pavir.3NG110800, Pavir.3NG113300,
Pavir.3NG113400, Pavir.3NG114000, Pavir.3NG114100, Pavir.3NG115000, Pavir.3NG115300, Pavir.3NG115800, Pavir.3NG116000, Pavir.3NG116700, Pavir.3NG118300, Pavir.3NG118500, Pavir.3NG118700, Pavir.3NG118900, Pavir.3NG119500, Pavir.3NG119700, Pavir.3NG119800, Pavir.3NG121000, Pavir.3NG122100, Pavir.3NG122800, Pavir.3NG124000, Pavir.3NG124600, Pavir.3NG125000, Pavir.3NG125200, Pavir.3NG125300, Pavir.3NG125600, Pavir.3NG126100,
Pavir.3NG126200, Pavir.3NG126500, Pavir.3NG128100, Pavir.3NG128400, Pavir.3NG128500, Pavir.3NG128800, Pavir.3NG129100, Pavir.3NG129300, Pavir.3NG130100, Pavir.3NG130200, Pavir.3NG130300, Pavir.3NG130500, Pavir.3NG130800, Pavir.3NG131900, Pavir.3NG132100, Pavir.3NG132200, Pavir.3NG132300, Pavir.3NG132400, Pavir.3NG132500, Pavir.3NG132700, Pavir.3NG132800, Pavir.3NG133900, Pavir.3NG134000, Pavir.3NG134200, Pavir.3NG134400,
Pavir.3NG134500, Pavir.3NG135600, Pavir.3NG135700, Pavir.3NG136100, Pavir.3NG137000, Pavir.3NG137500, Pavir.3NG137900, Pavir.3NG138200, Pavir.3NG138300, Pavir.3NG139000, Pavir.3NG139700, Pavir.3NG141100, Pavir.3NG143600, Pavir.3NG146000, Pavir.3NG146300, Pavir.3NG148100, Pavir.3NG148400, Pavir.3NG149500, Pavir.3NG150100, Pavir.3NG150200, Pavir.3NG151000, Pavir.3NG151100, Pavir.3NG151300, Pavir.3NG151400, Pavir.3NG151800,
Pavir.3NG152900, Pavir.3NG153100, Pavir.3NG153400, Pavir.3NG153500, Pavir.3NG153700, Pavir.3NG154700, Pavir.3NG155100, Pavir.3NG157400, Pavir.3NG157500, Pavir.3NG158300, Pavir.3NG158600, Pavir.3NG159500, Pavir.3NG159600, Pavir.3NG160300, Pavir.3NG161100, Pavir.3NG161400, Pavir.3NG161500, Pavir.3NG161800, Pavir.3NG162500, Pavir.3NG163100, Pavir.3NG164000, Pavir.3NG164100, Pavir.3NG164500, Pavir.3NG165100, Pavir.3NG166400,
Pavir.3NG166600, Pavir.3NG168000, Pavir.3NG168300, Pavir.3NG168400, Pavir.3NG169200, Pavir.3NG170200, Pavir.3NG170600, Pavir.3NG171800, Pavir.3NG171900, Pavir.3NG172500, Pavir.3NG173400, Pavir.3NG174000, Pavir.3NG174900, Pavir.3NG175900, Pavir.3NG180900, Pavir.3NG181300, Pavir.3NG181500, Pavir.3NG184100, Pavir.3NG184200, Pavir.3NG184600, Pavir.3NG185700, Pavir.3NG186300, Pavir.3NG186600, Pavir.3NG186900, Pavir.3NG187800,
Pavir.3NG187900, Pavir.3NG188500, Pavir.3NG188600, Pavir.3NG189700, Pavir.3NG189800, Pavir.3NG190300, Pavir.3NG191200, Pavir.3NG191400, Pavir.3NG193000, Pavir.3NG193100, Pavir.3NG193400, Pavir.3NG193700, Pavir.3NG194500, Pavir.3NG195600, Pavir.3NG196300, Pavir.3NG196700, Pavir.3NG198300, Pavir.3NG198500, Pavir.3NG198800, Pavir.3NG199100, Pavir.3NG199900, Pavir.3NG200200, Pavir.3NG201000, Pavir.3NG201100, Pavir.3NG201700,
Pavir.3NG202300, Pavir.3NG202500, Pavir.3NG202600, Pavir.3NG204000, Pavir.3NG206000, Pavir.3NG206800, Pavir.3NG208000, Pavir.3NG209700, Pavir.3NG209800, Pavir.3NG211100, Pavir.3NG211800, Pavir.3NG212000, Pavir.3NG212100, Pavir.3NG212200, Pavir.3NG213700, Pavir.3NG214800, Pavir.3NG216000, Pavir.3NG216200, Pavir.3NG217700, Pavir.3NG217800, Pavir.3NG218300, Pavir.3NG218400, Pavir.3NG218700, Pavir.3NG219100, Pavir.3NG220100,
Pavir.3NG220500, Pavir.3NG220700, Pavir.3NG221200, Pavir.3NG221900, Pavir.3NG222500, Pavir.3NG222600, Pavir.3NG223700, Pavir.3NG223800, Pavir.3NG224300, Pavir.3NG224400, Pavir.3NG225200, Pavir.3NG225300, Pavir.3NG225500, Pavir.3NG225600, Pavir.3NG227100, Pavir.3NG227500, Pavir.3NG228700, Pavir.3NG230000, Pavir.3NG231400, Pavir.3NG232000, Pavir.3NG232100, Pavir.3NG232200, Pavir.3NG232500, Pavir.3NG233400, Pavir.3NG233500,
Pavir.3NG233600, Pavir.3NG233900, Pavir.3NG234600, Pavir.3NG235100, Pavir.3NG235200, Pavir.3NG238400, Pavir.3NG238700, Pavir.3NG240100, Pavir.3NG240200, Pavir.3NG240600, Pavir.3NG240800, Pavir.3NG241200, Pavir.3NG241700, Pavir.3NG242000, Pavir.3NG242100, Pavir.3NG242200, Pavir.3NG242400, Pavir.3NG242700, Pavir.3NG242800, Pavir.3NG243100, Pavir.3NG243400, Pavir.3NG243600, Pavir.3NG244600, Pavir.3NG247400, Pavir.3NG247900,
Pavir.3NG248900, Pavir.3NG249100, Pavir.3NG249900, Pavir.3NG250500, Pavir.3NG251000, Pavir.3NG251700, Pavir.3NG254100, Pavir.3NG254200, Pavir.3NG254300, Pavir.3NG254400, Pavir.3NG254600, Pavir.3NG255800, Pavir.3NG256700, Pavir.3NG256900, Pavir.3NG257600, Pavir.3NG259200, Pavir.3NG259400, Pavir.3NG260500, Pavir.3NG260600, Pavir.3NG260900, Pavir.3NG261700, Pavir.3NG261800, Pavir.3NG261900, Pavir.3NG265100, Pavir.3NG265200,
Pavir.3NG266500, Pavir.3NG267400, Pavir.3NG269200, Pavir.3NG270200, Pavir.3NG270600, Pavir.3NG271500, Pavir.3NG272600, Pavir.3NG274500, Pavir.3NG275000, Pavir.3NG275300, Pavir.3NG275400, Pavir.3NG276400, Pavir.3NG277500, Pavir.3NG277900, Pavir.3NG278900, Pavir.3NG279600, Pavir.3NG281300, Pavir.3NG281500, Pavir.3NG282500, Pavir.3NG282900, Pavir.3NG283300, Pavir.3NG283900, Pavir.3NG284800, Pavir.3NG284900, Pavir.3NG285000,
Pavir.3NG285400, Pavir.3NG286500, Pavir.3NG287100, Pavir.3NG287200, Pavir.3NG287400, Pavir.3NG289000, Pavir.3NG289400, Pavir.3NG289500, Pavir.3NG290800, Pavir.3NG291000, Pavir.3NG291200, Pavir.3NG291500, Pavir.3NG291700, Pavir.3NG291800, Pavir.3NG292000, Pavir.3NG292600, Pavir.3NG294100, Pavir.3NG294200, Pavir.3NG294600, Pavir.3NG295200, Pavir.3NG295900, Pavir.3NG296400, Pavir.3NG296700, Pavir.3NG296900, Pavir.3NG297300,
Pavir.3NG297500, Pavir.3NG297600, Pavir.3NG298000, Pavir.3NG298300, Pavir.3NG298600, Pavir.3NG298700, Pavir.3NG298800, Pavir.3NG299100, Pavir.3NG299800, Pavir.3NG300000, Pavir.3NG300100, Pavir.3NG300400, Pavir.3NG301400, Pavir.3NG302100, Pavir.3NG303400, Pavir.3NG304400, Pavir.3NG305700, Pavir.3NG306400, Pavir.3NG307100, Pavir.3NG307200, Pavir.3NG308200, Pavir.3NG308800, Pavir.3NG308900, Pavir.3NG309200, Pavir.3NG309700,
Pavir.3NG310100, Pavir.3NG310500, Pavir.3NG310700, Pavir.3NG311700, Pavir.3NG312100, Pavir.3NG312600, Pavir.3NG312800, Pavir.3NG313000, Pavir.3NG313900, Pavir.3NG315000, Pavir.3NG316800, Pavir.3NG317000, Pavir.3NG318300, Pavir.3NG318700, Pavir.3NG319100, Pavir.3NG322400, Pavir.3NG322700, Pavir.3NG323000, Pavir.3NG323200, Pavir.3NG323500, Pavir.3NG324000, Pavir.3NG325200, Pavir.3NG325700, Pavir.3NG326300, Pavir.3NG327100,
Pavir.3NG327200, Pavir.3NG328700, Pavir.3NG328900, Pavir.4KG000100, Pavir.4KG000700, Pavir.4KG001100, Pavir.4KG001200, Pavir.4KG001600, Pavir.4KG002500, Pavir.4KG003000, Pavir.4KG003700, Pavir.4KG003800, Pavir.4KG005700, Pavir.4KG005900, Pavir.4KG006000, Pavir.4KG006400, Pavir.4KG006700, Pavir.4KG006900, Pavir.4KG008200, Pavir.4KG008300, Pavir.4KG008800, Pavir.4KG009100, Pavir.4KG009700, Pavir.4KG009800, Pavir.4KG009900,
Pavir.4KG010800, Pavir.4KG010900, Pavir.4KG011800, Pavir.4KG012400, Pavir.4KG012900, Pavir.4KG013500, Pavir.4KG014700, Pavir.4KG015000, Pavir.4KG015600, Pavir.4KG016700, Pavir.4KG018800, Pavir.4KG019100, Pavir.4KG019300, Pavir.4KG021800, Pavir.4KG021900, Pavir.4KG022800, Pavir.4KG023000, Pavir.4KG023300, Pavir.4KG024800, Pavir.4KG024900, Pavir.4KG025400, Pavir.4KG025700, Pavir.4KG026900, Pavir.4KG027900, Pavir.4KG028000,
Pavir.4KG029000, Pavir.4KG029100, Pavir.4KG029900, Pavir.4KG030700, Pavir.4KG030800, Pavir.4KG031400, Pavir.4KG031500, Pavir.4KG031600, Pavir.4KG032700, Pavir.4KG032900, Pavir.4KG033000, Pavir.4KG033100, Pavir.4KG033200, Pavir.4KG033700, Pavir.4KG035000, Pavir.4KG035600, Pavir.4KG035700, Pavir.4KG036000, Pavir.4KG036800, Pavir.4KG037300, Pavir.4KG038300, Pavir.4KG038500, Pavir.4KG039900, Pavir.4KG040100, Pavir.4KG040400,
Pavir.4KG041600, Pavir.4KG041700, Pavir.4KG041800, Pavir.4KG042100, Pavir.4KG042800, Pavir.4KG043000, Pavir.4KG043600, Pavir.4KG043800, Pavir.4KG045100, Pavir.4KG045200, Pavir.4KG045300, Pavir.4KG046700, Pavir.4KG047200, Pavir.4KG047300, Pavir.4KG049100, Pavir.4KG049300, Pavir.4KG049700, Pavir.4KG051100, Pavir.4KG052600, Pavir.4KG053600, Pavir.4KG053800, Pavir.4KG054300, Pavir.4KG055000, Pavir.4KG055500, Pavir.4KG056400,
Pavir.4KG056700, Pavir.4KG057000, Pavir.4KG057900, Pavir.4KG058100, Pavir.4KG058600, Pavir.4KG058700, Pavir.4KG058800, Pavir.4KG058900, Pavir.4KG059700, Pavir.4KG060200, Pavir.4KG060900, Pavir.4KG061800, Pavir.4KG061900, Pavir.4KG062300, Pavir.4KG063300, Pavir.4KG064200, Pavir.4KG064600, Pavir.4KG064900, Pavir.4KG065100, Pavir.4KG065200, Pavir.4KG065600, Pavir.4KG066800, Pavir.4KG067800, Pavir.4KG068300, Pavir.4KG069300,
Pavir.4KG069800, Pavir.4KG071700, Pavir.4KG072400, Pavir.4KG072800, Pavir.4KG072900, Pavir.4KG073400, Pavir.4KG073700, Pavir.4KG074300, Pavir.4KG075500, Pavir.4KG075600, Pavir.4KG075700, Pavir.4KG076100, Pavir.4KG077100, Pavir.4KG078100, Pavir.4KG079600, Pavir.4KG079700, Pavir.4KG080300, Pavir.4KG080600, Pavir.4KG080800, Pavir.4KG081000, Pavir.4KG081300, Pavir.4KG081600, Pavir.4KG081900, Pavir.4KG082300, Pavir.4KG082600,
Pavir.4KG083900, Pavir.4KG086100, Pavir.4KG086800, Pavir.4KG086900, Pavir.4KG089600, Pavir.4KG090000, Pavir.4KG090500, Pavir.4KG090700, Pavir.4KG091000, Pavir.4KG092000, Pavir.4KG092100, Pavir.4KG092600, Pavir.4KG092700, Pavir.4KG093200, Pavir.4KG093500, Pavir.4KG094200, Pavir.4KG094300, Pavir.4KG094400, Pavir.4KG094600, Pavir.4KG095000, Pavir.4KG095200, Pavir.4KG095600, Pavir.4KG095800, Pavir.4KG096200, Pavir.4KG096400,
Pavir.4KG096500, Pavir.4KG096800, Pavir.4KG098000, Pavir.4KG098300, Pavir.4KG099000, Pavir.4KG101200, Pavir.4KG101400, Pavir.4KG101900, Pavir.4KG102600, Pavir.4KG103300, Pavir.4KG104000, Pavir.4KG104600, Pavir.4KG105000, Pavir.4KG105900, Pavir.4KG106300, Pavir.4KG106400, Pavir.4KG106500, Pavir.4KG107000, Pavir.4KG108200, Pavir.4KG109500, Pavir.4KG109700, Pavir.4KG110100, Pavir.4KG110400, Pavir.4KG111800, Pavir.4KG113700,
Pavir.4KG113800, Pavir.4KG114300, Pavir.4KG114400, Pavir.4KG116300, Pavir.4KG116700, Pavir.4KG117000, Pavir.4KG117300, Pavir.4KG117400, Pavir.4KG118400, Pavir.4KG118500, Pavir.4KG118600, Pavir.4KG119000, Pavir.4KG119300, Pavir.4KG119600, Pavir.4KG119700, Pavir.4KG121100, Pavir.4KG121400, Pavir.4KG121500, Pavir.4KG122100, Pavir.4KG122500, Pavir.4KG123900, Pavir.4KG127100, Pavir.4KG127300, Pavir.4KG127700, Pavir.4KG127900,
Pavir.4KG128000, Pavir.4KG128200, Pavir.4KG129300, Pavir.4KG129900, Pavir.4KG130200, Pavir.4KG130400, Pavir.4KG130600, Pavir.4KG130800, Pavir.4KG131900, Pavir.4KG132300, Pavir.4KG132800, Pavir.4KG134000, Pavir.4KG134500, Pavir.4KG134900, Pavir.4KG135100, Pavir.4KG135300, Pavir.4KG136000, Pavir.4KG137100, Pavir.4KG137300, Pavir.4KG137600, Pavir.4KG138300, Pavir.4KG138500, Pavir.4KG139500, Pavir.4KG139700, Pavir.4KG140300,
Pavir.4KG140900, Pavir.4KG141800, Pavir.4KG142900, Pavir.4KG143500, Pavir.4KG143900, Pavir.4KG144500, Pavir.4KG144600, Pavir.4KG144700, Pavir.4KG147000, Pavir.4KG148600, Pavir.4KG148700, Pavir.4KG150100, Pavir.4KG150600, Pavir.4KG150700, Pavir.4KG151600, Pavir.4KG152200, Pavir.4KG153300, Pavir.4KG154000, Pavir.4KG154200, Pavir.4KG156700, Pavir.4KG157300, Pavir.4KG157500, Pavir.4KG158000, Pavir.4KG158100, Pavir.4KG160800,
Pavir.4KG161100, Pavir.4KG161700, Pavir.4KG162400, Pavir.4KG162800, Pavir.4KG163200, Pavir.4KG163700, Pavir.4KG164600, Pavir.4KG165000, Pavir.4KG165100, Pavir.4KG166100, Pavir.4KG166900, Pavir.4KG167600, Pavir.4KG167800, Pavir.4KG168500, Pavir.4KG169300, Pavir.4KG169800, Pavir.4KG169900, Pavir.4KG170400, Pavir.4KG170500, Pavir.4KG171900, Pavir.4KG172200, Pavir.4KG172400, Pavir.4KG172500, Pavir.4KG172600, Pavir.4KG173500,
Pavir.4KG173600, Pavir.4KG174200, Pavir.4KG174400, Pavir.4KG174600, Pavir.4KG177900, Pavir.4KG178700, Pavir.4KG178900, Pavir.4KG179100, Pavir.4KG179700, Pavir.4KG179900, Pavir.4KG180400, Pavir.4KG182800, Pavir.4KG184800, Pavir.4KG185300, Pavir.4KG185900, Pavir.4KG186100, Pavir.4KG186200, Pavir.4KG186900, Pavir.4KG189000, Pavir.4KG189300, Pavir.4KG190000, Pavir.4KG190600, Pavir.4KG190700, Pavir.4KG190800, Pavir.4KG191100,
Pavir.4KG191800, Pavir.4KG192300, Pavir.4KG194000, Pavir.4KG194600, Pavir.4KG194800, Pavir.4KG195200, Pavir.4KG195600, Pavir.4KG196500, Pavir.4KG196900, Pavir.4KG197400, Pavir.4KG197500, Pavir.4KG197600, Pavir.4KG197900, Pavir.4KG198700, Pavir.4KG199900, Pavir.4KG201600, Pavir.4KG202000, Pavir.4KG202300, Pavir.4KG202800, Pavir.4KG203200, Pavir.4KG204100, Pavir.4KG204900, Pavir.4KG205000, Pavir.4KG206600, Pavir.4KG207800,
Pavir.4KG209400, Pavir.4KG210400, Pavir.4KG210600, Pavir.4KG210800, Pavir.4KG211700, Pavir.4KG212500, Pavir.4KG213600, Pavir.4KG214200, Pavir.4KG214500, Pavir.4KG214800, Pavir.4KG214900, Pavir.4KG215400, Pavir.4KG216300, Pavir.4KG216500, Pavir.4KG216600, Pavir.4KG216800, Pavir.4KG217000, Pavir.4KG217800, Pavir.4KG218600, Pavir.4KG220200, Pavir.4KG220600, Pavir.4KG221100, Pavir.4KG222000, Pavir.4KG222500, Pavir.4KG223000,
Pavir.4KG223800, Pavir.4KG224200, Pavir.4KG226000, Pavir.4KG226700, Pavir.4KG227900, Pavir.4KG229300, Pavir.4KG229500, Pavir.4KG230900, Pavir.4KG231700, Pavir.4KG232500, Pavir.4KG234400, Pavir.4KG234500, Pavir.4KG235000, Pavir.4KG235300, Pavir.4KG236800, Pavir.4KG237600, Pavir.4KG238500, Pavir.4KG240200, Pavir.4KG240600, Pavir.4KG241100, Pavir.4KG242300, Pavir.4KG242800, Pavir.4KG243300, Pavir.4KG243500, Pavir.4KG244200,
Pavir.4KG245800, Pavir.4KG246000, Pavir.4KG246500, Pavir.4KG247600, Pavir.4KG247900, Pavir.4KG249000, Pavir.4KG249400, Pavir.4KG249500, Pavir.4KG250000, Pavir.4KG250300, Pavir.4KG251200, Pavir.4KG251400, Pavir.4KG251600, Pavir.4KG251700, Pavir.4KG253700, Pavir.4KG254400, Pavir.4KG256600, Pavir.4KG260200, Pavir.4KG260300, Pavir.4KG261200, Pavir.4KG261500, Pavir.4KG261900, Pavir.4KG262700, Pavir.4KG263400, Pavir.4KG263700,
Pavir.4KG264500, Pavir.4KG264700, Pavir.4KG264800, Pavir.4KG265900, Pavir.4KG268600, Pavir.4KG270300, Pavir.4KG270600, Pavir.4KG271800, Pavir.4KG272400, Pavir.4KG272600, Pavir.4KG274200, Pavir.4KG274800, Pavir.4KG275200, Pavir.4KG276300, Pavir.4KG277200, Pavir.4KG277500, Pavir.4KG278200, Pavir.4KG278800, Pavir.4KG279800, Pavir.4KG280300, Pavir.4KG280400, Pavir.4KG280600, Pavir.4KG280800, Pavir.4KG280900, Pavir.4KG281000,
Pavir.4KG281500, Pavir.4KG281600, Pavir.4KG282900, Pavir.4KG283000, Pavir.4KG283800, Pavir.4KG286100, Pavir.4KG286200, Pavir.4KG287100, Pavir.4KG289200, Pavir.4KG289500, Pavir.4KG290200, Pavir.4KG290400, Pavir.4KG291100, Pavir.4KG292500, Pavir.4KG293200, Pavir.4KG293500, Pavir.4KG294100, Pavir.4KG294200, Pavir.4KG295600, Pavir.4KG295900, Pavir.4KG296000, Pavir.4KG296200, Pavir.4KG296300, Pavir.4KG297300, Pavir.4KG297500,
Pavir.4KG297800, Pavir.4KG298500, Pavir.4KG298600, Pavir.4KG298800, Pavir.4KG300000, Pavir.4KG300200, Pavir.4KG301400, Pavir.4KG301900, Pavir.4KG302200, Pavir.4KG302300, Pavir.4KG302400, Pavir.4KG304300, Pavir.4KG304700, Pavir.4KG305100, Pavir.4KG307100, Pavir.4KG307700, Pavir.4KG309100, Pavir.4KG312300, Pavir.4KG312400, Pavir.4KG312500, Pavir.4KG313700, Pavir.4KG313800, Pavir.4KG314100, Pavir.4KG314200, Pavir.4KG315000,
Pavir.4KG315900, Pavir.4KG316000, Pavir.4KG316100, Pavir.4KG316600, Pavir.4KG316900, Pavir.4KG317100, Pavir.4KG317200, Pavir.4KG317800, Pavir.4KG318200, Pavir.4KG320300, Pavir.4KG320400, Pavir.4KG322300, Pavir.4KG323600, Pavir.4KG325000, Pavir.4KG325700, Pavir.4KG326400, Pavir.4KG326800, Pavir.4KG327300, Pavir.4KG328200, Pavir.4KG329200, Pavir.4KG330000, Pavir.4KG330600, Pavir.4KG330900, Pavir.4KG331100, Pavir.4KG332400,
Pavir.4KG334100, Pavir.4KG335200, Pavir.4KG335400, Pavir.4KG336000, Pavir.4KG336100, Pavir.4KG336500, Pavir.4KG336800, Pavir.4KG336900, Pavir.4KG337000, Pavir.4KG337500, Pavir.4KG338500, Pavir.4KG339600, Pavir.4KG339700, Pavir.4KG341800, Pavir.4KG342200, Pavir.4KG343000, Pavir.4KG343200, Pavir.4KG343300, Pavir.4KG343600, Pavir.4KG345500, Pavir.4KG346700, Pavir.4KG346900, Pavir.4KG347100, Pavir.4KG347200, Pavir.4KG347900,
Pavir.4KG348100, Pavir.4KG348800, Pavir.4KG350300, Pavir.4KG351000, Pavir.4KG351600, Pavir.4KG351700, Pavir.4KG351800, Pavir.4KG351900, Pavir.4KG352300, Pavir.4KG352800, Pavir.4KG353000, Pavir.4KG354400, Pavir.4KG354900, Pavir.4KG356400, Pavir.4KG356500, Pavir.4KG357400, Pavir.4KG357900, Pavir.4KG358700, Pavir.4KG359000, Pavir.4KG359400, Pavir.4KG359600, Pavir.4KG360700, Pavir.4KG360800, Pavir.4KG361300, Pavir.4KG362900,
Pavir.4KG363400, Pavir.4KG363600, Pavir.4KG364700, Pavir.4KG366000, Pavir.4KG366800, Pavir.4KG368300, Pavir.4KG368400, Pavir.4KG369600, Pavir.4KG370100, Pavir.4KG370700, Pavir.4KG371300, Pavir.4KG372100, Pavir.4KG373200, Pavir.4KG374100, Pavir.4KG374300, Pavir.4KG375500, Pavir.4KG376600, Pavir.4KG376900, Pavir.4KG377200, Pavir.4KG378700, Pavir.4KG379600, Pavir.4KG381200, Pavir.4KG383000, Pavir.4KG383400, Pavir.4KG383500,
Pavir.4KG383800, Pavir.4KG384000, Pavir.4KG384400, Pavir.4KG384600, Pavir.4KG384700, Pavir.4KG385000, Pavir.4KG385100, Pavir.4KG385900, Pavir.4KG386000, Pavir.4KG386100, Pavir.4KG386200, Pavir.4KG386700, Pavir.4KG387400, Pavir.4KG387900, Pavir.4KG388500, Pavir.4KG390400, Pavir.4KG391100, Pavir.4KG391600, Pavir.4KG392800, Pavir.4KG393800, Pavir.4KG393900, Pavir.4KG394400, Pavir.4KG394900, Pavir.4KG395000, Pavir.4KG396200,
Pavir.4KG397300, Pavir.4KG397500, Pavir.4KG397800, Pavir.4KG398000, Pavir.4KG398100, Pavir.4KG398700, Pavir.4KG399000, Pavir.4KG399600, Pavir.4KG399800, Pavir.4KG401600, Pavir.4KG402200, Pavir.4KG402400, Pavir.4KG402700, Pavir.4KG402800, Pavir.4KG403800, Pavir.4KG403900, Pavir.4KG404000, Pavir.4KG404100, Pavir.4KG404800, Pavir.4KG404900, Pavir.4KG405200, Pavir.4KG406700, Pavir.4KG406800, Pavir.4KG407200, Pavir.4KG407400,
Pavir.4KG410800, Pavir.4KG411800, Pavir.4KG411900, Pavir.4NG000200, Pavir.4NG000300, Pavir.4NG000500, Pavir.4NG001100, Pavir.4NG002000, Pavir.4NG002200, Pavir.4NG002700, Pavir.4NG002800, Pavir.4NG004700, Pavir.4NG005400, Pavir.4NG005700, Pavir.4NG006000, Pavir.4NG006100, Pavir.4NG007700, Pavir.4NG007900, Pavir.4NG008200, Pavir.4NG008800, Pavir.4NG009300, Pavir.4NG009400, Pavir.4NG009800, Pavir.4NG010000, Pavir.4NG011400,
Pavir.4NG011500, Pavir.4NG011700, Pavir.4NG012100, Pavir.4NG012900, Pavir.4NG013100, Pavir.4NG013200, Pavir.4NG013600, Pavir.4NG014100, Pavir.4NG014400, Pavir.4NG015300, Pavir.4NG015400, Pavir.4NG015900, Pavir.4NG017000, Pavir.4NG017700, Pavir.4NG018200, Pavir.4NG019000, Pavir.4NG019700, Pavir.4NG019800, Pavir.4NG021800, Pavir.4NG022400, Pavir.4NG024900, Pavir.4NG026000, Pavir.4NG026100, Pavir.4NG027700, Pavir.4NG028300,
Pavir.4NG028600, Pavir.4NG029100, Pavir.4NG029200, Pavir.4NG029500, Pavir.4NG029700, Pavir.4NG030000, Pavir.4NG030300, Pavir.4NG031100, Pavir.4NG032200, Pavir.4NG032800, Pavir.4NG033600, Pavir.4NG033700, Pavir.4NG037100, Pavir.4NG038000, Pavir.4NG039600, Pavir.4NG041000, Pavir.4NG041300, Pavir.4NG041600, Pavir.4NG042900, Pavir.4NG043400, Pavir.4NG043600, Pavir.4NG044100, Pavir.4NG045100, Pavir.4NG045500, Pavir.4NG045700,
Pavir.4NG046800, Pavir.4NG047600, Pavir.4NG048400, Pavir.4NG048500, Pavir.4NG048600, Pavir.4NG048900, Pavir.4NG049000, Pavir.4NG049500, Pavir.4NG050600, Pavir.4NG051600, Pavir.4NG052200, Pavir.4NG052600, Pavir.4NG052900, Pavir.4NG053100, Pavir.4NG054300, Pavir.4NG055000, Pavir.4NG055500, Pavir.4NG055700, Pavir.4NG055900, Pavir.4NG056600, Pavir.4NG056700, Pavir.4NG057200, Pavir.4NG057300, Pavir.4NG061300, Pavir.4NG062300,
Pavir.4NG064700, Pavir.4NG064900, Pavir.4NG065300, Pavir.4NG067300, Pavir.4NG067600, Pavir.4NG067700, Pavir.4NG067800, Pavir.4NG067900, Pavir.4NG068100, Pavir.4NG068500, Pavir.4NG070200, Pavir.4NG071400, Pavir.4NG072100, Pavir.4NG072300, Pavir.4NG073200, Pavir.4NG073700, Pavir.4NG074900, Pavir.4NG075700, Pavir.4NG076000, Pavir.4NG076800, Pavir.4NG077500, Pavir.4NG079300, Pavir.4NG081000, Pavir.4NG081500, Pavir.4NG081700,
Pavir.4NG081800, Pavir.4NG082000, Pavir.4NG082100, Pavir.4NG083900, Pavir.4NG084500, Pavir.4NG085300, Pavir.4NG085500, Pavir.4NG087600, Pavir.4NG088300, Pavir.4NG090600, Pavir.4NG090900, Pavir.4NG091400, Pavir.4NG091600, Pavir.4NG092600, Pavir.4NG093200, Pavir.4NG093600, Pavir.4NG093700, Pavir.4NG094200, Pavir.4NG094300, Pavir.4NG095000, Pavir.4NG096600, Pavir.4NG099400, Pavir.4NG099500, Pavir.4NG099600, Pavir.4NG099800,
Pavir.4NG100200, Pavir.4NG100400, Pavir.4NG100600, Pavir.4NG101000, Pavir.4NG102200, Pavir.4NG102400, Pavir.4NG102700, Pavir.4NG103000, Pavir.4NG103400, Pavir.4NG103600, Pavir.4NG104400, Pavir.4NG105300, Pavir.4NG105400, Pavir.4NG106100, Pavir.4NG106200, Pavir.4NG106800, Pavir.4NG106900, Pavir.4NG107000, Pavir.4NG107600, Pavir.4NG108100, Pavir.4NG109200, Pavir.4NG109300, Pavir.4NG111800, Pavir.4NG113200, Pavir.4NG114600,
Pavir.4NG115100, Pavir.4NG115600, Pavir.4NG116100, Pavir.4NG116200, Pavir.4NG116800, Pavir.4NG117900, Pavir.4NG118400, Pavir.4NG118700, Pavir.4NG118900, Pavir.4NG119200, Pavir.4NG120900, Pavir.4NG122000, Pavir.4NG122100, Pavir.4NG122500, Pavir.4NG122800, Pavir.4NG123700, Pavir.4NG123800, Pavir.4NG125600, Pavir.4NG126300, Pavir.4NG127200, Pavir.4NG127400, Pavir.4NG128200, Pavir.4NG128400, Pavir.4NG129700, Pavir.4NG129800,
Pavir.4NG130000, Pavir.4NG130500, Pavir.4NG130800, Pavir.4NG132300, Pavir.4NG133600, Pavir.4NG138200, Pavir.4NG138700, Pavir.4NG140000, Pavir.4NG141000, Pavir.4NG141700, Pavir.4NG142000, Pavir.4NG142500, Pavir.4NG143700, Pavir.4NG145500, Pavir.4NG146000, Pavir.4NG146500, Pavir.4NG147400, Pavir.4NG148900, Pavir.4NG149400, Pavir.4NG149500, Pavir.4NG151200, Pavir.4NG151300, Pavir.4NG152100, Pavir.4NG153600, Pavir.4NG154200,
Pavir.4NG156200, Pavir.4NG156300, Pavir.4NG156800, Pavir.4NG157000, Pavir.4NG157200, Pavir.4NG158100, Pavir.4NG158200, Pavir.4NG158400, Pavir.4NG159000, Pavir.4NG159900, Pavir.4NG160000, Pavir.4NG160100, Pavir.4NG160400, Pavir.4NG161300, Pavir.4NG161600, Pavir.4NG162000, Pavir.4NG162700, Pavir.4NG164700, Pavir.4NG164800, Pavir.4NG164900, Pavir.4NG165500, Pavir.4NG170000, Pavir.4NG170200, Pavir.4NG170300, Pavir.4NG171000,
Pavir.4NG172200, Pavir.4NG172600, Pavir.4NG174000, Pavir.4NG174200, Pavir.4NG174400, Pavir.4NG174600, Pavir.4NG175700, Pavir.4NG176500, Pavir.4NG176700, Pavir.4NG176800, Pavir.4NG176900, Pavir.4NG177500, Pavir.4NG177800, Pavir.4NG177900, Pavir.4NG178100, Pavir.4NG178700, Pavir.4NG179200, Pavir.4NG179400, Pavir.4NG179600, Pavir.4NG179700, Pavir.4NG180300, Pavir.4NG180400, Pavir.4NG180700, Pavir.4NG181300, Pavir.4NG181800,
Pavir.4NG181900, Pavir.4NG182600, Pavir.4NG182700, Pavir.4NG183500, Pavir.4NG185800, Pavir.4NG186700, Pavir.4NG188100, Pavir.4NG188200, Pavir.4NG188300, Pavir.4NG188400, Pavir.4NG188600, Pavir.4NG188800, Pavir.4NG189000, Pavir.4NG189200, Pavir.4NG189800, Pavir.4NG190200, Pavir.4NG190700, Pavir.4NG190800, Pavir.4NG190900, Pavir.4NG191500, Pavir.4NG192700, Pavir.4NG192800, Pavir.4NG192900, Pavir.4NG193000, Pavir.4NG193600,
Pavir.4NG194400, Pavir.4NG196200, Pavir.4NG196500, Pavir.4NG196900, Pavir.4NG197100, Pavir.4NG198700, Pavir.4NG199100, Pavir.4NG199200, Pavir.4NG199300, Pavir.4NG199600, Pavir.4NG200000, Pavir.4NG200600, Pavir.4NG200700, Pavir.4NG202800, Pavir.4NG203900, Pavir.4NG206100, Pavir.4NG206200, Pavir.4NG206400, Pavir.4NG208000, Pavir.4NG208500, Pavir.4NG210200, Pavir.4NG210500, Pavir.4NG211700, Pavir.4NG211800, Pavir.4NG212300,
Pavir.4NG213200, Pavir.4NG214500, Pavir.4NG215200, Pavir.4NG215700, Pavir.4NG215800, Pavir.4NG216100, Pavir.4NG216200, Pavir.4NG217400, Pavir.4NG217800, Pavir.4NG218700, Pavir.4NG219300, Pavir.4NG221100, Pavir.4NG221600, Pavir.4NG222200, Pavir.4NG222700, Pavir.4NG225000, Pavir.4NG225500, Pavir.4NG226300, Pavir.4NG226700, Pavir.4NG227900, Pavir.4NG228100, Pavir.4NG228700, Pavir.4NG228900, Pavir.4NG229100, Pavir.4NG229800,
Pavir.4NG230000, Pavir.4NG234100, Pavir.4NG234300, Pavir.4NG234700, Pavir.4NG235500, Pavir.4NG236700, Pavir.4NG236800, Pavir.4NG237500, Pavir.4NG238000, Pavir.4NG238300, Pavir.4NG238500, Pavir.4NG239400, Pavir.4NG239500, Pavir.4NG239600, Pavir.4NG239800, Pavir.4NG241600, Pavir.4NG241800, Pavir.4NG242700, Pavir.4NG243700, Pavir.4NG245100, Pavir.4NG245600, Pavir.4NG246000, Pavir.4NG246200, Pavir.4NG246900, Pavir.4NG247300,
Pavir.4NG247500, Pavir.4NG248200, Pavir.4NG249200, Pavir.4NG250100, Pavir.4NG250400, Pavir.4NG250800, Pavir.4NG252400, Pavir.4NG252800, Pavir.4NG253500, Pavir.4NG254500, Pavir.4NG254600, Pavir.4NG254700, Pavir.4NG255200, Pavir.4NG255800, Pavir.4NG256400, Pavir.4NG256600, Pavir.4NG258700, Pavir.4NG259000, Pavir.4NG259500, Pavir.4NG260700, Pavir.4NG261400, Pavir.4NG261700, Pavir.4NG262900, Pavir.4NG263500, Pavir.4NG264700
